EMBL GEMs Spirosoma luteum DSM 19990: Vitamins and Cofactor Biosynthesis
Organism: Spirosoma luteum DSM 19990
4 reactions and 4 genes.
The model file names no subsystems; reactions are grouped by the subsystem or pathway that their identifiers have in BiGG, VMH, KEGG or MetaCyc, so a group may be only a fragment of its pathway.

- CoA + H2O -> 2 H+ + Pantetheine 4'-phosphate + Adenosine 3',5'-bisphosphate in the cytosol. Acyl Carrier Protein Synthase (EC 3.6.1.-), encoded by WP_018619706.1.
- 2 S-Adenosyl-L-methionine + Coproporphyrinogen III + 2 NADPH + 2 Ferredoxin (oxidized form 4:2) -> 2 CO2 + 2 5'-Deoxyadenosine + 2 H+ + 2 L-Methionine + 2 NADP+ + Protoporphyrinogen IX + 2 Ferredoxin (reduced form 4:2) in the cytosol. Oxygen Independent coproporphyrinogen-III oxidase, encoded by WP_018619667.1.
- 3 FAD + Protoporphyrinogen IX -> 3 FADH2 + Protoporphyrin in the cytosol. Protoporphyrinogen oxidase (anaerobic, FAD), encoded by WP_018618291.1.
- D-4'-Phosphopantothenate + CTP + L-Cysteine -> N-((R)-4-Phosphopantothenoyl)-L-cysteine + CDP + H+ + Phosphate in the cytosol. Phosphopantothenate-cysteine ligase (EC 6.3.2.5), encoded by WP_018623159.1.

Genes: WP_018619706.1, WP_018619667.1, WP_018623159.1, WP_018618291.1